Organism: Streptomyces oceani. Proteins placed by automatic annotation (unreviewed entries).

Sub-pathway: (S)-tetrahydrodipicolinate from L-aspartate
Step 1 of 4: aspartate kinase (EC 2.7.2.4). Genes: AN216_23320 (A0A1E7JW66)
  L-aspartate + ATP = 4-phospho-L-aspartate + ADP [RHEA:23776]
Step 2 of 4: aspartate-semialdehyde dehydrogenase (EC 1.2.1.11). Genes: asd (AN216_13100, A0A1E7KGS3)
  L-aspartate 4-semialdehyde + phosphate + NADP(+) = 4-phospho-L-aspartate + NADPH + H(+) [RHEA:24284]
Step 3 of 4: 4-hydroxy-tetrahydrodipicolinate synthase (EC 4.3.3.7). Genes: dapA (AN216_24650, A0A1E7JTX3)
  L-aspartate 4-semialdehyde + pyruvate = (2S,4S)-4-hydroxy-2,3,4,5-tetrahydrodipicolinate + H2O + H(+) [RHEA:34171]
Step 4 of 4: 4-hydroxy-tetrahydrodipicolinate reductase (EC 1.17.1.8). Genes: dapB (AN216_24675, A0A1E7JTV9)
  (S)-2,3,4,5-tetrahydrodipicolinate + NAD(+) + H2O = (2S,4S)-4-hydroxy-2,3,4,5-tetrahydrodipicolinate + NADH + H(+) [RHEA:35323]
  (S)-2,3,4,5-tetrahydrodipicolinate + NADP(+) + H2O = (2S,4S)-4-hydroxy-2,3,4,5-tetrahydrodipicolinate + NADPH + H(+) [RHEA:35331]

Sub-pathway: LL-2,6-diaminopimelate from (S)-tetrahydrodipicolinate (succinylase route)
Step 1 of 3: 2,3,4,5-tetrahydropyridine-2,6-dicarboxylate N-succinyltransferase (EC 2.3.1.117). Genes: dapD (AN216_18120, A0A1E7JZ54)
  (S)-2,3,4,5-tetrahydrodipicolinate + succinyl-CoA + H2O = (S)-2-succinylamino-6-oxoheptanedioate + CoA [RHEA:17325]

Sub-pathway: DL-2,6-diaminopimelate from LL-2,6-diaminopimelate
Step 1 of 1: diaminopimelate epimerase (EC 5.1.1.7). Genes: dapF (AN216_07135, A0A1E7KL82)
  (2S,6S)-2,6-diaminopimelate = meso-2,6-diaminopimelate [RHEA:15393]

Sub-pathway: L-lysine from DL-2,6-diaminopimelate
Step 1 of 1: diaminopimelate decarboxylase (EC 4.1.1.20). Genes: lysA (AN216_01855, A0A1E7KPH5)
  meso-2,6-diaminopimelate + H(+) = L-lysine + CO2 [RHEA:15101]

Pathway: L-lysine biosynthesis via DAP pathway (amino-acid biosynthesis) in Streptomyces oceani.
